Coenzyme metabolism > prenylquinone biosynthesis > ubiquinone biosynthesis > 4-hydroxybenzoate:polyprenyl diphosphate transferase (COQ2)
Hordeum vulgare, MapMan bin assignment (PLAZA 5.0)

Identifier: 7.8.3.1
Parent bin: Coenzyme metabolism > prenylquinone biosynthesis > ubiquinone biosynthesis

Genes assigned to this bin (2):
- Horvu_MOREX_5H01G699600
- Horvu_MOREX_6H01G601700
